A KEGG organism pathway
Organism: Strix uralensis (Ural owl) (Eukaryotes > Animals > Birds > Strigiformes)
Derived from the reference map by orthology, which does not show that the pathway is active here.
Only part of this genome's gene assignments is listed here.

## Interactions and regulation (reference wiring, genes placed by orthology)
- Key: -> activation, -| inhibition, => induced expression, =| repressed expression, --- binding, -+- dissociation, ..> indirect effect, -/- lost interaction, ... state change.
- L-Arginine -| CASTOR1
- CASTOR1 -| MIOS group (MIOS, WDR24, WDR59, SEC13)
- CASTOR1 --- CASTOR2
- MIOS group -| DEPDC5/NPRL2/NPRL3
- DEPDC5/NPRL2/NPRL3 -| 141949149 [RRAGA_B]
- 141949149 [RRAGA_B] --- RRAGD
- AMP -> PRKAA1/PRKAA2
- PRKAA1/PRKAA2 -> the complex of TSC1/TSC2 + TBC1D7 (phosphorylation)
- PRKAA1/PRKAA2 -| MTOR (phosphorylation)
- the complex of TSC1/TSC2 + TBC1D7 -| RHEB
- RHEB -> MTOR
- MTOR --- MLST8; TELO2; RPTOR; TTI1
- MTOR -> CLIP1; GRB10; LPIN1/LPIN2/LPIN3; RPS6KB2/RPS6KB1 (phosphorylation)
- MTOR -| ULK1/ULK2; EIF4EBP1 (phosphorylation)
- TELO2 --- TTI1
- RPS6KB2/RPS6KB1 -> EIF4B; RPS6 (phosphorylation)
- the complex of STK11 + STRADA/STRADB + CAB39L/CAB39 -> PRKAA1/PRKAA2 (phosphorylation)
- SLC38A9 -> LAMTOR1/LAMTOR2/LAMTOR3
- LAMTOR1/LAMTOR2/LAMTOR3 -> the complex of 141949149 [RRAGA_B] + RRAGD
- the complex of 141949149 [RRAGA_B] + RRAGD -> MTOR
- ATP6V1A group (ATP6V1A, ATP6V1B2, ATP6V1B1, ATP6V1C2, ATP6V1C1, ATP6V1D, ATP6V1E1, ATP6V1F, ATP6V1G3, ATP6V1G1, ATP6V1H, 141936419 [ATPeV1A]) -> LAMTOR1/LAMTOR2/LAMTOR3
- FNIP1/FNIP2 -> the complex of 141949149 [RRAGA_B] + RRAGD
- RNF152 -| 141949149 [RRAGA_B] (ubiquitination)
- WNT1 group (WNT1, WNT2, WNT2B, WNT4, WNT5B, WNT5A, WNT6, WNT7B, WNT7A, WNT10A, WNT11, WNT16, 141936973 [WNT4], 141949212 [WNT11]) -> the complex of FZD1 group (FZD1, FZD7, FZD2, FZD3, FZD4, FZD8, FZD5, FZD6, FZD10, FZD9) + LRP6/LRP5
- the complex of FZD1 group + LRP6/LRP5 -> DVL3/DVL1
- DVL3/DVL1 -| GSK3B
- GSK3B -> the complex of TSC1/TSC2 + TBC1D7 (phosphorylation)
- FZD1 group --- LRP6/LRP5
- TNFRSF1A -> IKBKB
- IKBKB -| the complex of TSC1/TSC2 + TBC1D7 (phosphorylation)
- DDIT4 -> the complex of TSC1/TSC2 + TBC1D7
- DEPTOR/141951689 [DEPTOR] -| MTOR
- PTEN -| Phosphatidylinositol-3,4,5-trisphosphate (phosphorylation)
- Phosphatidylinositol-3,4,5-trisphosphate -> PDPK1
- PDPK1 -> AKT2/AKT3/AKT1 (phosphorylation)
- AKT2/AKT3/AKT1 -> CHUK
- AKT2/AKT3/AKT1 -| the complex of TSC1/TSC2 + TBC1D7 (phosphorylation)
- CHUK -> MTOR (phosphorylation)
- MTOR --- RICTOR
- MTOR -> RHOA; PRKCA/PRKCB; SGK1 (phosphorylation)
- RICTOR --- MAPKAP1; PRR5L/PRR5
- IGF1/INS -> IGF1R/INSR
- IGF1R/INSR -> GRB2; IRS1
- GRB2 -> SOS1/SOS2
- SOS1/SOS2 -> HRAS/KRAS/NRAS
- HRAS/KRAS/NRAS -> BRAF/RAF1
- BRAF/RAF1 -> MAP2K1/MAP2K2 (phosphorylation)
- MAP2K1/MAP2K2 -> MAPK1 (phosphorylation)
- MAPK1 -> RPS6KA3 group (RPS6KA3, RPS6KA2, RPS6KA6, RPS6KA1) (phosphorylation)
- MAPK1 -| the complex of TSC1/TSC2 + TBC1D7 (phosphorylation)
- RPS6KA3 group -| the complex of TSC1/TSC2 + TBC1D7 (phosphorylation)
- IRS1 -> PIK3CB group (PIK3CB, PIK3CA, PIK3CD, PIK3R2, PIK3R1, PIK3R3) (phosphorylation)
- PIK3CB group -> Phosphatidylinositol-3,4,5-trisphosphate
- PIK3CB group -> MTOR (phosphorylation)
- GRB10 -| IGF1R/INSR
- RPS6KB2/RPS6KB1 -| IRS1 (phosphorylation)

## Genes
- WNT2 (141943691): wingless-type MMTV integration site family, member 2 [K00182]
- WNT2B (141954178): wingless-type MMTV integration site family, member 2 [K00182]
- 141936973: wingless-type MMTV integration site family, member 4 [K00408]
- WNT4 (141953941): wingless-type MMTV integration site family, member 4 [K00408]
- WNT5B (141943813): wingless-type MMTV integration site family, member 5 [K00444]
- WNT5A (141947804): wingless-type MMTV integration site family, member 5 [K00444]
- WNT6 (141944986): wingless-type MMTV integration site family, member 6 [K00445]
- WNT7B (141944858): wingless-type MMTV integration site family, member 7 [K00572]
- WNT7A (141947685): wingless-type MMTV integration site family, member 7 [K00572]
- PIK3CB (141947072): phosphatidylinositol-4,5-bisphosphate 3-kinase catalytic subunit alpha/beta/delta [K00922; EC 2.7.1.153]
- PIK3CA (141947428): phosphatidylinositol-4,5-bisphosphate 3-kinase catalytic subunit alpha/beta/delta [K00922; EC 2.7.1.153]
- PIK3CD (141954059): phosphatidylinositol-4,5-bisphosphate 3-kinase catalytic subunit alpha/beta/delta [K00922; EC 2.7.1.153]
- PTEN (141945703): phosphatidylinositol-3,4,5-trisphosphate 3-phosphatase and dual-specificity protein phosphatase PTEN [K01110; EC 3.1.3.16, 3.1.3.48, 3.1.3.67]
- WNT10A (141944985): wingless-type MMTV integration site family, member 10 [K01357]
- WNT11 (141940293): wingless-type MMTV integration site family, member 11 [K01384]
- 141949212: wingless-type MMTV integration site family, member 11 [K01384]
- WNT16 (141944098): wingless-type MMTV integration site family, member 16 [K01558]
- ATP6V1H (141948579): V-type H+-transporting ATPase subunit H [K02144]
- 141936419: V-type H+-transporting ATPase subunit A [K02145; EC 7.1.2.2]
- ATP6V1A (141936634): V-type H+-transporting ATPase subunit A [K02145; EC 7.1.2.2]
- ATP6V1B2 (141935795): V-type H+-transporting ATPase subunit B [K02147]
- ATP6V1B1 (141942338): V-type H+-transporting ATPase subunit B [K02147]
- ATP6V1C2 (141940542): V-type H+-transporting ATPase subunit C [K02148]
- ATP6V1C1 (141950741): V-type H+-transporting ATPase subunit C [K02148]
- ATP6V1D (141943227): V-type H+-transporting ATPase subunit D [K02149]
- ATP6V1E1 (141944683): V-type H+-transporting ATPase subunit E [K02150]
- ATP6V1F (141943898): V-type H+-transporting ATPase subunit F [K02151]
- ATP6V1G3 (141946839): V-type H+-transporting ATPase subunit G [K02152]
- ATP6V1G1 (141953215): V-type H+-transporting ATPase subunit G [K02152]
- FZD2 (141953293): frizzled 2 [K02235]
- FZD3 (141940434): frizzled 3 [K02329]
- DVL3 (141947475): segment polarity protein dishevelled [K02353]
- DVL1 (141953908): segment polarity protein dishevelled [K02353]
- FZD4 (141939814): frizzled 4 [K02354]
- FZD8 (141943175): frizzled 5/8 [K02375]
- FZD5 (141945193): frizzled 5/8 [K02375]
- FZD6 (141950764): frizzled 6 [K02376]
- FZD1 (141941771): frizzled 1/7 [K02432]
- FZD7 (141945186): frizzled 1/7 [K02432]
- PIK3R2 (141935220): phosphoinositide-3-kinase regulatory subunit alpha/beta/delta [K02649]
- PIK3R1 (141938363): phosphoinositide-3-kinase regulatory subunit alpha/beta/delta [K02649]
- PIK3R3 (141946419): phosphoinositide-3-kinase regulatory subunit alpha/beta/delta [K02649]
- PRKCA (141952176): classical protein kinase C alpha type [K02677; EC 2.7.11.13]
- HRAS (141950234): GTPase HRas [K02833]
- FZD10 (141951355): frizzled 9/10 [K02842]
- FZD9 (141952603): frizzled 9/10 [K02842]
- RPS6 (141938419): small subunit ribosomal protein S6e [K02991]
- LRP6 (141944843): low density lipoprotein receptor-related protein 5/6 [K03068]
- LRP5 (141950231): low density lipoprotein receptor-related protein 5/6 [K03068]
- GSK3B (141936422): glycogen synthase kinase 3 beta [K03083; EC 2.7.11.26]
- SOS1 (141941445): son of sevenless [K03099]
- SOS2 (141943609): son of sevenless [K03099]
- TNFRSF1A (141936525): tumor necrosis factor receptor superfamily member 1A [K03158]
- WNT1 (141936739): wingless-type MMTV integration site family, member 1 [K03209]
- EIF4B (141936682): translation initiation factor 4B [K03258]
- GRB2 (141952162): growth factor receptor-bound protein 2 [K04364]
- BRAF (141944718): B-Raf proto-oncogene serine/threonine-protein kinase [K04365; EC 2.7.11.1]
- RAF1 (141947955): RAF proto-oncogene serine/threonine-protein kinase [K04366; EC 2.7.11.1]
- MAP2K1 (141948127): mitogen-activated protein kinase kinase 1 [K04368; EC 2.7.12.2]
- MAP2K2 (141935466): mitogen-activated protein kinase kinase 2 [K04369; EC 2.7.12.2]
- LAMTOR3 (141942813): ragulator complex protein LAMTOR3 [K04370]
- MAPK1 (141951439): mitogen-activated protein kinase 1/3 [K04371; EC 2.7.11.24]
- RPS6KA3 (141939270): ribosomal protein S6 kinase alpha-1/2/3/6 [K04373; EC 2.7.11.1]
- RPS6KA2 (141941015): ribosomal protein S6 kinase alpha-1/2/3/6 [K04373; EC 2.7.11.1]
- RPS6KA6 (141949056): ribosomal protein S6 kinase alpha-1/2/3/6 [K04373; EC 2.7.11.1]
- RPS6KA1 (141954738): ribosomal protein S6 kinase alpha-1/2/3/6 [K04373; EC 2.7.11.1]
- AKT2 (141935972): RAC serine/threonine-protein kinase [K04456; EC 2.7.11.1]
- AKT3 (141941098): RAC serine/threonine-protein kinase [K04456; EC 2.7.11.1]
- AKT1 (141943503): RAC serine/threonine-protein kinase [K04456; EC 2.7.11.1]
- CHUK (141945692): inhibitor of nuclear factor kappa-B kinase subunit alpha [K04467; EC 2.7.11.10]
- RHOA (141947826): Ras homolog gene family, member A [K04513]
- INS (141950348): insulin [K04526]
- INSR (141935235): insulin receptor [K04527; EC 2.7.10.1]
- RPS6KB2 (141950497): ribosomal protein S6 kinase beta [K04688; EC 2.7.11.1]
- RPS6KB1 (141952684): ribosomal protein S6 kinase beta [K04688; EC 2.7.11.1]
- IGF1R (141948066): insulin-like growth factor 1 receptor [K05087; EC 2.7.10.1]
- IGF1 (141943825): insulin-like growth factor 1 [K05459]
- PDPK1 (141951018): 3-phosphoinositide dependent protein kinase-1 [K06276; EC 2.7.11.1]
- PRKAA1 (141937404): 5'-AMP-activated protein kinase, catalytic alpha subunit [K07198; EC 2.7.11.31]
- PRKAA2 (141946335): 5'-AMP-activated protein kinase, catalytic alpha subunit [K07198; EC 2.7.11.31]
- MTOR (141953755): serine/threonine-protein kinase mTOR [K07203; EC 2.7.11.1]
- RPTOR (141952271): regulatory associated protein of mTOR [K07204]
- EIF4EBP1 (141935696): eukaryotic translation initiation factor 4E binding protein 1 [K07205]
- TSC1 (141953067): tuberous sclerosis 1 [K07206]
- TSC2 (141950570): tuberous sclerosis 2 [K07207]
- RHEB (141943583): Ras homolog enriched in brain [K07208]
- IKBKB (141935800): inhibitor of nuclear factor kappa-B kinase subunit beta [K07209; EC 2.7.11.10]
- STK11 (141935588): serine/threonine-protein kinase 11 [K07298; EC 2.7.11.1]
- KRAS (141944589): GTPase KRas [K07827]
- NRAS (141954378): GTPase NRas [K07828]
- MLST8 (141950832): target of rapamycin complex subunit LST8 [K08266]
- RICTOR (141938140): rapamycin-insensitive companion of mTOR [K08267]
- ULK2 (141952778): serine/threonine-protein kinase ULK2 [K08269; EC 2.7.11.1]
- DDIT4 (141945731): DNA-damage-inducible transcript 4 [K08270]
- STRADA (141953365): STE20-related kinase adapter protein alpha [K08271]
- CAB39L (141939611): calcium binding protein 39 [K08272]
- CAB39 (141947077): calcium binding protein 39 [K08272]
- CLIP1 (141951120): CAP-Gly domain-containing linker protein 1 [K10421]
- TELO2 (141950973): telomere length regulation protein [K11137]
- SGK1 (141940875): serum/glucocorticoid-regulated kinase 1 [K13302; EC 2.7.11.1]
- SLC7A5 (141948941): solute carrier family 7 (L-type amino acid transporter), member 5 [K13780]
- SEC13 (141947601): protein transport protein SEC13 [K14004]
- SLC38A9 (141937706): solute carrier family 38 (sodium-coupled neutral amino acid transporter), member 9 [K14995]
- RNF152 (141945471): E3 ubiquitin-protein ligase RNF152 [K15705; EC 2.3.2.27]
- LPIN1 (141940534): phosphatidate phosphatase LPIN [K15728; EC 3.1.3.4]
- LPIN2 (141947624): phosphatidate phosphatase LPIN [K15728; EC 3.1.3.4]
- LPIN3 (141951768): phosphatidate phosphatase LPIN [K15728; EC 3.1.3.4]
- IRS1 (141947049): insulin receptor substrate 1 [K16172]
- 141949149: Ras-related GTP-binding protein A/B [K16185]
- RRAGD (141940708): Ras-related GTP-binding protein C/D [K16186]
- STRADB (141945185): STE20-related kinase adapter protein beta [K17532]
- PRKCB (141950709): classical protein kinase C beta type [K19662; EC 2.7.11.13]
- GRB10 (141945988): growth factor receptor-bound protein 10 [K20064]
- TBC1D7 (141944697): TBC1 domain family member 7 [K20396]
- LAMTOR1 (141939925): ragulator complex protein LAMTOR1 [K20397]
- LAMTOR2 (141936271): ragulator complex protein LAMTOR2 [K20398]
- FNIP1 (141949538): folliculin-interacting protein 1 [K20400]
- FNIP2 (141942722): folliculin-interacting protein 2 [K20401]
- DEPTOR (141951211): DEP domain-containing mTOR-interacting protein [K20402]
- 141951689: DEP domain-containing mTOR-interacting protein [K20402]
- TTI1 (141951766): TELO2-interacting protein 1 [K20403]
- DEPDC5 (141951441): SEA/GATOR complex protein SEA1/DEPDC5 [K20404]
- NPRL2 (141947894): nitrogen permease regulator 2 [K20405]
- NPRL3 (141950747): nitrogen permease regulator 3 [K20406]
- MIOS (141941304): SEA/GATOR complex protein SEA4/MIOS [K20407]
- WDR24 (141950599): SEA/GATOR complex protein SEA2/WDR24 [K20408]
- WDR59 (141948613): SEA/GATOR complex protein SEA3/WDR59 [K20409]
- MAPKAP1 (141952888): target of rapamycin complex 2 subunit MAPKAP1/AVO1 [K20410]
- PRR5L (141935883): proline-rich protein 5 [K20411]
- PRR5 (141944866): proline-rich protein 5 [K20411]
- ULK1 (141951410): serine/threonine-protein kinase ULK1 [K21357; EC 2.7.11.1]
- CASTOR1 (141951140): cytosolic arginine sensor for mTORC1 subunit 1 [K23080]
- CASTOR2 (141952751): cytosolic arginine sensor for mTORC1 subunit 2 [K23081]

The pathway described above: mTOR signaling pathway - Strix uralensis (Ural owl)
KEGG pathway sura04150
Class: Environmental Information Processing > Signal transduction
